Pseudomonas yamanorum GZD14026
==============================

Carbohydrate-active enzymes of this genome, by CAZy family (locus or protein name [GenBank protein]).
Taxonomy ID: 515393
Lineage: cellular organisms; Bacteria; Pseudomonadati; Pseudomonadota; Gammaproteobacteria; Pseudomonadales; Pseudomonadaceae; Pseudomonas
Glycoside Hydrolases (GH) in 45 proteins; GlycosylTransferases (GT) in 39 proteins; Polysaccharide Lyases (PL) in 2 proteins; Carbohydrate Esterases (CE) in 4 proteins; Auxiliary Activitys (AA) in 1 proteins; Carbohydrate-Binding Modules (CBM) in 9 proteins

GH3 (2): HZF02_21080 (NagZ) [QLG96493.1]; HZF02_06955 (BglX) [QLG91718.1]
GH8 (1): HZF02_24350 [QLG94875.1]
GH13 (4): HZF02_14330 [QLG93079.1]; HZF02_14360 [QLG93085.1]; HZF02_14335 (TreS) [QLG93080.1]; HZF02_05880 (TreC) [QLG91512.1]
GH15 (1): HZF02_11200 [QLG92500.1]
GH17 (1): HZF02_08710 [QLG92043.1]
GH19 (2): HZF02_32760 [QLG96691.1]; HZF02_32915 [QLG96721.1]
GH23 (6): HZF02_21145 [QLG94291.1]; HZF02_09850 [QLG92250.1]; HZF02_21525 [QLG94362.1]; HZF02_02655 [QLG90918.1]; HZF02_05900 (MltF) [QLG91516.1]; HZF02_17865 [QLG93703.1]
GH23+CBM50+CBM50 (1): HZF02_13735 [QLG92966.1]
GH24 (3): HZF02_29310 [QLG95764.1]; HZF02_17945 [QLG93718.1]; HZF02_24520 [QLG94907.1]
GH33 (1): HZF02_05620 [QLG96347.1]
GH39 (1): HZF02_11145 [QLG96392.1]
GH50 (1): HZF02_06605 [QLG91652.1]
GH73 (1): HZF02_08265 (FlgJ) [QLG91957.1]
GH77 (1): HZF02_14365 (MalQ) [QLG93086.1]
GH102 (1): HZF02_30055 [QLG95899.1]
GH103 (2): HZF02_28315 (MltB) [QLG95578.1]; HZF02_28280 [QLG95572.1]
GH186 (2): HZF02_02300 [QLG96321.1]; HZF02_06105 [QLG91556.1]
GHnc (8): HZF02_23395 [QLG94710.1]; HZF02_11975 [QLG92641.1]; HZF02_32575 [QLG96654.1]; HZF02_23585 [QLG94741.1]; HZF02_01190 [QLG90648.1]; HZF02_19680 [QLG94027.1]; HZF02_22020 (MltG) [QLG94455.1]; HZF02_28310 [QLG95577.1]
GT2 (10): HZF02_25580 [QLG96535.1]; HZF02_11165 [QLG92493.1]; HZF02_14460 (ArnC) [QLG93104.1]; HZF02_03075 [QLG90997.1]; HZF02_02860 [QLG90956.1]; HZF02_00795 (PgaC) [QLG90570.1]; HZF02_02305 (MdoH) [QLG90856.1]; HZF02_21245 [QLG94308.1]; HZF02_21235 [QLG94306.1]; HZF02_30075 [QLG96581.1]
GT2+GH17 (1): HZF02_06295 [QLG91593.1]
GT4 (9): HZF02_11150 [QLG92490.1]; HZF02_11140 [QLG92489.1]; HZF02_09735 [QLG92229.1]; HZF02_03055 [QLG96328.1]; HZF02_09710 [QLG92224.1]; HZF02_03015 [QLG90987.1]; HZF02_03070 [QLG90996.1]; HZF02_05180 [QLG96345.1]; HZF02_11135 [QLG92488.1]
GT5 (1): HZF02_14375 (GlgA) [QLG93088.1]
GT9 (2): HZF02_03010 (WaaC) [QLG90986.1]; HZF02_03005 (WaaF) [QLG90985.1]
GT19 (1): HZF02_06410 (LpxB) [QLG96349.1]
GT28 (1): HZF02_25780 (MurG) [QLG95138.1]
GT30 (1): HZF02_03135 (WaaA) [QLG91009.1]
GT35 (1): HZF02_02185 [QLG90835.1]
GT51 (5): HZF02_03845 (PbpC) [QLG91142.1]; HZF02_32055 (PbpC) [QLG96282.1]; HZF02_30400 (MtgA) [QLG95963.1]; HZF02_04550 (MrcB) [QLG91263.1]; HZF02_02465 [QLG90887.1]
GT83 (2): HZF02_14445 (ArnT) [QLG93101.1]; HZF02_10475 (ArnT) [QLG92366.1]
GT104 (1): HZF02_09980 (EarP) [QLG92273.1]
GT119 (2): HZF02_25785 (FtsW) [QLG95139.1]; HZF02_28320 (RodA) [QLG96572.1]
GT121 (1): HZF02_03080 [QLG90998.1]
GTnc (1): HZF02_14275 [QLG93068.1]
PL5 (1): HZF02_25610 [QLG95106.1]
PL7 (1): HZF02_29990 [QLG95886.1]
CE4 (1): HZF02_09320 (PuuE) [QLG92148.1]
CE4+GH153 (1): HZF02_00790 (PgaB) [QLG90569.1]
CE9 (1): HZF02_05935 (NagA) [QLG91523.1]
CE11 (1): HZF02_25750 [QLG95132.1]
AA10 (1): HZF02_17375 [QLG93623.1]
CBM48+GH13 (4): HZF02_14370 (TreZ) [QLG93087.1]; HZF02_33095 (GlgX) [QLG96746.1]; HZF02_14350 (GlgX) [QLG93083.1]; HZF02_14340 (GlgB) [QLG93081.1]
CBM50 (4): HZF02_03270 [QLG91034.1]; HZF02_16690 [QLG93492.1]; HZF02_01395 (LysM) [QLG90685.1]; HZF02_06495 [QLG96351.1]